A KEGG organism pathway
Organism: Corynebacterium frankenforstense (Prokaryotes > Bacteria > Actinomycetota > Corynebacterium)
The steps and any description are KEGG's general ones. This genome's genes are matched to them by orthology.

## Reaction sequence 1
Step 1: Dimethylallyl diphosphate + Isopentenyl diphosphate => Geranyl diphosphate. Dimethylallyl diphosphate + Isopentenyl diphosphate <=> Diphosphate + Geranyl diphosphate (R01658, EC 2.5.1.1). Catalysed by geranylgeranyl diphosphate synthase, type I: CFRA_08145.
Step 2: Geranyl diphosphate + Isopentenyl diphosphate => trans,trans-Farnesyl diphosphate. Geranyl diphosphate + Isopentenyl diphosphate <=> Diphosphate + trans,trans-Farnesyl diphosphate (R02003, EC 2.5.1.10). Catalysed by geranylgeranyl diphosphate synthase, type I: CFRA_08145.
Step 3: trans,trans-Farnesyl diphosphate + Isopentenyl diphosphate => Geranylgeranyl diphosphate. trans,trans-Farnesyl diphosphate + Isopentenyl diphosphate <=> Diphosphate + Geranylgeranyl diphosphate (R02061, EC 2.5.1.29). Catalysed by geranylgeranyl diphosphate synthase, type I: CFRA_08145.

## Reaction sequence 2 (genes listed for only part of it)
Step 1: D-Glyceraldehyde 3-phosphate + Pyruvate <=> 1-Deoxy-D-xylulose 5-phosphate. Pyruvate + D-Glyceraldehyde 3-phosphate <=> 1-Deoxy-D-xylulose 5-phosphate + CO2 (R05636, EC 2.2.1.7). Catalysed by 1-deoxy-D-xylulose-5-phosphate synthase: CFRA_04970.
Step 2: 1-Deoxy-D-xylulose 5-phosphate => 2-C-Methyl-D-erythritol 4-phosphate. 2-C-Methyl-D-erythritol 4-phosphate + NADP+ <=> 1-Deoxy-D-xylulose 5-phosphate + NADPH + H+ (R05688, EC 1.1.1.267). Catalysed by 1-deoxy-D-xylulose-5-phosphate reductoisomerase: CFRA_07380.
Step 3: 2-C-Methyl-D-erythritol 4-phosphate => 4-(Cytidine 5'-diphospho)-2-C-methyl-D-erythritol. Reaction R05633. No gene is listed for this step.
Step 4: 4-(Cytidine 5'-diphospho)-2-C-methyl-D-erythritol => 2-Phospho-4-(cytidine 5'-diphospho)-2-C-methyl-D-erythritol. 4-(Cytidine 5'-diphospho)-2-C-methyl-D-erythritol + ATP <=> 2-Phospho-4-(cytidine 5'-diphospho)-2-C-methyl-D-erythritol + ADP (R05634, EC 2.7.1.148). Catalysed by 4-diphosphocytidyl-2-C-methyl-D-erythritol kinase: CFRA_03755.
Step 5: 2-Phospho-4-(cytidine 5'-diphospho)-2-C-methyl-D-erythritol => 2-C-Methyl-D-erythritol 2,4-cyclodiphosphate. 2-Phospho-4-(cytidine 5'-diphospho)-2-C-methyl-D-erythritol <=> 2-C-Methyl-D-erythritol 2,4-cyclodiphosphate + CMP (R05637, EC 4.6.1.12). Catalysed by 2-C-methyl-D-erythritol 2,4-cyclodiphosphate synthase: CFRA_10215.
Step 6: 2-C-Methyl-D-erythritol 2,4-cyclodiphosphate => 1-Hydroxy-2-methyl-2-butenyl 4-diphosphate. 2-C-Methyl-D-erythritol 2,4-cyclodiphosphate + 2 Reduced ferredoxin <=> 1-Hydroxy-2-methyl-2-butenyl 4-diphosphate + H2O + 2 Oxidized ferredoxin (R08689, EC 1.17.7.1). Catalysed by (E)-4-hydroxy-3-methylbut-2-enyl-diphosphate synthase: CFRA_07370. Alternatively: 1-Hydroxy-2-methyl-2-butenyl 4-diphosphate + H2O + Oxidized flavodoxin <=> 2-C-Methyl-D-erythritol 2,4-cyclodiphosphate + Reduced flavodoxin (R10859, EC 1.17.7.3). Catalysed by (E)-4-hydroxy-3-methylbut-2-enyl-diphosphate synthase: CFRA_07370.
Step 7: 1-Hydroxy-2-methyl-2-butenyl 4-diphosphate => Isopentenyl diphosphate. Reaction R05884. No gene is listed for this step.
Step 8: Isopentenyl diphosphate <=> Dimethylallyl diphosphate (R01123, EC 5.3.3.2). Catalysed by isopentenyl-diphosphate Delta-isomerase: CFRA_08770.

## Further reactions
Acetyl-CoA <=> Acetoacetyl-CoA. 2 Acetyl-CoA <=> CoA + Acetoacetyl-CoA (R00238, EC 2.3.1.9). Catalysed by acetyl-CoA C-acetyltransferase: CFRA_00740, CFRA_09160.
Geranyl diphosphate + Isopentenyl diphosphate => 2-cis,6-trans-Farnesyl diphosphate. Geranyl diphosphate + Isopentenyl diphosphate <=> 2-cis,6-trans-Farnesyl diphosphate + Diphosphate (R08528, EC 2.5.1.68). Catalysed by short-chain Z-isoprenyl diphosphate synthase: CFRA_04010.
trans,trans-Farnesyl diphosphate => di-trans,poly-cis-Undecaprenyl diphosphate. trans,trans-Farnesyl diphosphate + 8 Isopentenyl diphosphate <=> di-trans,poly-cis-Undecaprenyl diphosphate + 8 Diphosphate (R06447, EC 2.5.1.31). Catalysed by undecaprenyl diphosphate synthase: CFRA_08675.

## Compounds on the reference map, across all species
Pyruvate; Acetyl-CoA; D-Glyceraldehyde 3-phosphate; Isopentenyl diphosphate; Dimethylallyl diphosphate; Acetoacetyl-CoA; Geranyl diphosphate; Geranylgeranyl diphosphate; (S)-3-Hydroxy-3-methylglutaryl-CoA; (R)-Mevalonate; trans,trans-Farnesyl diphosphate; (R)-5-Phosphomevalonate; (2E,6E)-Farnesol; (R)-5-Diphosphomevalonate; all-trans-Hexaprenyl diphosphate; cis-1,4-Polyisoprene; 2-trans,6-trans-Farnesal; all-trans-Nonaprenyl diphosphate; all-trans-Octaprenyl diphosphate; all-trans-Heptaprenyl diphosphate; Protein C-terminal S-farnesyl-L-cysteine; di-trans,poly-cis-Undecaprenyl diphosphate; Protein C-terminal S-farnesyl-L-cysteine methyl ester; Phytyl diphosphate; ditrans,polycis-Polyprenyl diphosphate; Polyprenol; 2-C-Methyl-D-erythritol 4-phosphate; 4-(Cytidine 5'-diphospho)-2-C-methyl-D-erythritol; 2-Phospho-4-(cytidine 5'-diphospho)-2-C-methyl-D-erythritol; 1-Deoxy-D-xylulose 5-phosphate; 2-C-Methyl-D-erythritol 2,4-cyclodiphosphate; 1-Hydroxy-2-methyl-2-butenyl 4-diphosphate; Isoprene; 2-cis,6-trans-Farnesyl diphosphate; all-trans-Decaprenyl diphosphate; trans,octacis-Decaprenyl diphosphate; Farnesylcysteine; 2-cis,6-cis-Farnesyl diphosphate; tritrans,heptacis-Undecaprenyl diphosphate; trans,polycis-Polyprenyl diphosphate; S-Farnesyl protein; trans,trans-Farnesyl phosphate; Isopentenyl phosphate; (R)-Mevalonate 3-phosphate; (R)-Mevalonate 3,5-bisphosphate; trans-Anhydromevalonate 5-phosphate

Name of this pathway: Terpenoid backbone biosynthesis - Corynebacterium frankenforstense
KEGG pathway cfk00900
Class: Metabolism > Metabolism of terpenoids and polyketides

Terpenoids, also known as isoprenoids, are a large class of natural products consisting of isoprene (C5) units. There are two biosynthetic pathways, the mevalonate pathway and the non-mevalonate pathway or the MEP/DOXP pathway, for the terpenoid building blocks: isopentenyl diphosphate (IPP) and dimethylallyl diphosphate (DMAPP). The action of prenyltransferases then generates higher-order building blocks: geranyl diphosphate (GPP), farsenyl diphosphate (FPP), and geranylgeranyl diphosphate (GGPP), which are the precursors of monoterpenoids (C10), sesquiterpenoids (C15), and diterpenoids (C20), respectively. Condensation of these building blocks gives rise to the precursors of sterols (C30) and carotenoids (C40). The MEP/DOXP pathway is absent in higher animals and fungi, but in green plants the MEP/DOXP and mevalonate pathways co-exist in separate cellular compartments. The MEP/DOXP pathway, operating in the plastids, is responsible for the formation of essential oil monoterpenes and linalyl acetate, some sesquiterpenes, diterpenes, and carotenoids and phytol. The mevalonate pathway, operating in the cytosol, gives rise to triterpenes, sterols, and most sesquiterpenes.

## Modules complete in this genome
C10-C20 isoprenoid biosynthesis, bacteria (M00364)
C10-C20 isoprenoid biosynthesis, archaea (M00365)

## Related pathways
Glycolysis / Gluconeogenesis; Ubiquinone and other terpenoid-quinone biosynthesis; Cysteine and methionine metabolism; Carotenoid biosynthesis
